Organism: Schrenkiella parvula
Source: MapMan bin assignment (PLAZA 5.0)

Component (1):
Sp2g22610

Component (1):
Sp1g02120

MapMan bin: RNA processing > RNA modification > tRNA methylation > TRM8-TRM82 tRNA guanosine-methyltransferase complex
Identifier: 16.5.7.3
Parent bin: RNA processing > RNA modification > tRNA methylation
Child terms with annotated genes: RNA processing > RNA modification > tRNA methylation > TRM8-TRM82 tRNA guanosine-methyltransferase complex > component TRM8 (1); RNA processing > RNA modification > tRNA methylation > TRM8-TRM82 tRNA guanosine-methyltransferase complex > component TRM82 (1)
